DNA damage response > nonhomologous end-joining (NHEJ) repair > LIG4-XRCC4 ligase complex > component XRCC4
Durio zibethinus, MapMan bin assignment (PLAZA 5.0)

Identifier: 14.4.3.2
Parent bin: DNA damage response > nonhomologous end-joining (NHEJ) repair > LIG4-XRCC4 ligase complex

Genes assigned to this bin (1):
- Duzib151G0047
